Hydrolases: acting on ester bonds (EC 3.1) in the metabolic network rhea_CRIGR of Cricetulus griseus (Chinese hamster) (Cricetulus barabensis griseus)

- phospholipase A2: hexadecanoate + 1-hexadecanoyl-sn-glycero-3-phosphocholine + H(+) <=> 1,2-dihexadecanoyl-sn-glycero-3-phosphocholine + H2O [generic compartment 1]. Genes: PLPL9_CRIGR. EC 3.1.1.4
- phospholipase A2: (5Z,8Z,11Z,14Z)-eicosatetraenoate + 1-octadecanoyl-sn-glycero-3-phosphocholine + H(+) <=> 1-octadecanoyl-2-(5Z,8Z,11Z,14Z-eicosatetraenoyl)-sn-glycero-3-phosphocholine + H2O [generic compartment 1]. Genes: PLPL9_CRIGR. EC 3.1.1.4
- phospholipase A2: hexadecanoate + H(+) + 1-hexadecanoyl-sn-glycero-3-phosphate <=> 1,2-dihexadecanoyl-sn-glycero-3-phosphate + H2O [generic compartment 1]. Genes: PLPL9_CRIGR. EC 3.1.1.4
- phospholipase D: a 1,2-diacyl-sn-glycero-3-phosphocholine + H2O <=> a 1,2-diacyl-sn-glycero-3-phosphate + choline [generic compartment 1]. Genes: PLD1_CRIGR. EC 3.1.4.4
- lysophospholipase: a 1-acyl-sn-glycero-3-phosphocholine + H2O <=> a fatty acid + sn-glycerol 3-phosphocholine [generic compartment 1]. Genes: PLPL9_CRIGR. EC 3.1.1.5
- phospholipase A2: a 1-acyl-sn-glycero-3-phosphocholine + a fatty acid <=> a 1,2-diacyl-sn-glycero-3-phosphocholine + H2O [generic compartment 1]. Genes: PLPL9_CRIGR. EC 3.1.1.4
- phospholipase A2: a 1-O-alkyl-2-acyl-sn-glycero-3-phosphocholine + H2O <=> a fatty acid + a 1-O-alkyl-sn-glycero-3-phosphocholine [generic compartment 1]. Genes: PLPL9_CRIGR. EC 3.1.1.4
- phospholipase A2: 1-hexadecanoyl-sn-glycero-3-phosphocholine + (5Z,8Z,11Z,14Z)-eicosatetraenoate + H(+) <=> 1-hexadecanoyl-2-(5Z,8Z,11Z,14Z-eicosatetraenoyl)-sn-glycero-3-phosphocholine + H2O [generic compartment 1]. Genes: PLPL9_CRIGR. EC 3.1.1.4
- GMP + H(+) <=> 3',5'-cyclic GMP + H2O [generic compartment 1]. Genes: PDE1B_CRIGR. EC 3.1.4.35, 3.1.4.17
- hexadecanoate + CoA + H(+) <=> hexadecanoyl-CoA + H2O [generic compartment 1]. Genes: PLPL9_CRIGR. EC 3.1.2.2, 3.1.2.20
- 3',5'-cyclic-nucleotide phosphodiesterase: a nucleoside 3',5'-cyclic phosphate + H2O <=> a nucleoside 5'-phosphate [generic compartment 1]. Genes: PDE1B_CRIGR. EC 3.1.4.17
- AMP + H(+) <=> 3',5'-cyclic AMP + H2O [generic compartment 1]. Genes: PDE1B_CRIGR. EC 3.1.4.53, 3.1.4.17, 3.1.4.35
